Lelliottia_amnigena_S43_bc43_testmultiplegenomes (TheMEMOLab/SalmonMicrobialGenomeAtlas_SMGA): Arginine and proline metabolism
Organism: Lelliottia amnigena
28 reactions and 69 genes.
The model file names no subsystems; reactions are grouped by the subsystem or pathway that their identifiers have in BiGG, VMH, KEGG or MetaCyc, so a group may be only a fragment of its pathway.

- H2O + 3 H+ + Allophanate -> 2 CO2 + 2 Ammonium in the cytosol. urea 1 carboxylate amidohydrolase (EC 3.5.1.54), encoded by (Lelliottia_amnigena_S43_bc43__testmultiplegenomes.RAST.CDS.6595 or Lelliottia_amnigena_S43_bc43__testmultiplegenomes.RAST.CDS.6594) and (Lelliottia_amnigena_S43_bc43__testmultiplegenomes.RAST.CDS.6592 or Lelliottia_amnigena_S43_bc43__testmultiplegenomes.RAST.CDS.6593).
- H2O + L-Arginine -> Ammonium + L-Citrulline in the cytosol. L Arginine iminohydrolase (EC 3.5.3.6), encoded by Lelliottia_amnigena_S43_bc43__testmultiplegenomes.RAST.CDS.5361.
- H2O + Naccitr_L <-> Acetate + L-Citrulline in the cytosol. N acetyl L citrulline amidohydrolase (EC 3.5.1.16), encoded by Lelliottia_amnigena_S43_bc43__testmultiplegenomes.RAST.CDS.4919.
- H2O + N2-Acetyl-L-ornithine <-> Acetate + Ornithine in the cytosol. N2 Acetyl L ornithine amidohydrolase (EC 3.5.1.14, 3.5.1.16), encoded by Lelliottia_amnigena_S43_bc43__testmultiplegenomes.RAST.CDS.4919.
- H+ + Ornithine -> CO2 + Putrescine in the cytosol. L ornithine carboxy lyase putrescine forming (EC 4.1.1.17), encoded by Lelliottia_amnigena_S43_bc43__testmultiplegenomes.RAST.CDS.6577 or Lelliottia_amnigena_S43_bc43__testmultiplegenomes.RAST.CDS.3582 or Lelliottia_amnigena_S43_bc43__testmultiplegenomes.RAST.CDS.3579 or Lelliottia_amnigena_S43_bc43__testmultiplegenomes.RAST.CDS.6576 or Lelliottia_amnigena_S43_bc43__testmultiplegenomes.RAST.CDS.3580 or Lelliottia_amnigena_S43_bc43__testmultiplegenomes.RAST.CDS.3581 or Lelliottia_amnigena_S43_bc43__testmultiplegenomes.RAST.CDS.3583.
- 2-Oxoglutarate + Putrescine <-> L-Glutamate + 4-Aminobutanal in the cytosol. putrescine 2 oxoglutarate aminotransferase (EC 2.6.1.29, 2.6.1.82), encoded by Lelliottia_amnigena_S43_bc43__testmultiplegenomes.RAST.CDS.3884.
- H2O + NAD+ + 4-Aminobutanal -> 2 H+ + NADH + 4-Aminobutanoate in the cytosol. 4 aminobutanal NAD plus 1 oxidoreductase (EC 1.2.1.-, 1.2.1.19, 1.2.1.3), encoded by Lelliottia_amnigena_S43_bc43__testmultiplegenomes.RAST.CDS.1929 or Lelliottia_amnigena_S43_bc43__testmultiplegenomes.RAST.CDS.1930 or Lelliottia_amnigena_S43_bc43__testmultiplegenomes.RAST.CDS.1928 or Lelliottia_amnigena_S43_bc43__testmultiplegenomes.RAST.CDS.1931.
- ATP + L-Glutamate -> ADP + L-Glutamate 5-phosphate in the cytosol. ATP L glutamate 5 phosphotransferase (EC 2.7.2.11), encoded by Lelliottia_amnigena_S43_bc43__testmultiplegenomes.RAST.CDS.5966.
- H+ + NADPH + L-Glutamate 5-phosphate -> Phosphate + NADP+ + L-Glutamate 5-semialdehyde in the cytosol. L glutamate 5 semialdehyde NADP plus 5 oxidoreductase phosphorylating (EC 1.2.1.41), encoded by Lelliottia_amnigena_S43_bc43__testmultiplegenomes.RAST.CDS.5967.
- H2O + NAD+ + L-Glutamate 5-semialdehyde -> 2 H+ + NADH + L-Glutamate in the cytosol. L Glutamate 5 semialdehyde NAD plus oxidoreductase (EC 1.2.1.88, 1.5.1.12), encoded by Lelliottia_amnigena_S43_bc43__testmultiplegenomes.RAST.CDS.7177 or Lelliottia_amnigena_S43_bc43__testmultiplegenomes.RAST.CDS.7179 or Lelliottia_amnigena_S43_bc43__testmultiplegenomes.RAST.CDS.7175 or Lelliottia_amnigena_S43_bc43__testmultiplegenomes.RAST.CDS.7178 or Lelliottia_amnigena_S43_bc43__testmultiplegenomes.RAST.CDS.7173 or Lelliottia_amnigena_S43_bc43__testmultiplegenomes.RAST.CDS.7174 or Lelliottia_amnigena_S43_bc43__testmultiplegenomes.RAST.CDS.7180 or Lelliottia_amnigena_S43_bc43__testmultiplegenomes.RAST.CDS.7176.
- L-Glutamate + Acetyl-CoA -> H+ + CoA + N-Acetyl-L-glutamate in the cytosol. acetyl CoA L glutamate N acetyltransferase (EC 2.3.1.1), encoded by Lelliottia_amnigena_S43_bc43__testmultiplegenomes.RAST.CDS.3290 or (Lelliottia_amnigena_S43_bc43__testmultiplegenomes.RAST.CDS.3338 or Lelliottia_amnigena_S43_bc43__testmultiplegenomes.RAST.CDS.4666 or Lelliottia_amnigena_S43_bc43__testmultiplegenomes.RAST.CDS.1840 or Lelliottia_amnigena_S43_bc43__testmultiplegenomes.RAST.CDS.1554 or Lelliottia_amnigena_S43_bc43__testmultiplegenomes.RAST.CDS.3339 or Lelliottia_amnigena_S43_bc43__testmultiplegenomes.RAST.CDS.1839 or Lelliottia_amnigena_S43_bc43__testmultiplegenomes.RAST.CDS.1203 or Lelliottia_amnigena_S43_bc43__testmultiplegenomes.RAST.CDS.1547 or Lelliottia_amnigena_S43_bc43__testmultiplegenomes.RAST.CDS.1548).
- ATP + N-Acetyl-L-glutamate <-> ADP + N-Acetyl-L-glutamyl 5-phosphate in the cytosol. ATP N acetyl L glutamate 5 phosphotransferase (EC 2.7.2.8), encoded by Lelliottia_amnigena_S43_bc43__testmultiplegenomes.RAST.CDS.4917.
- H+ + NADPH + N-Acetyl-L-glutamyl 5-phosphate -> Phosphate + NADP+ + N-Acetyl-L-glutamate 5-semialdehyde in the cytosol. N acetyl L glutamate 5 semialdehyde NADP plus 5 oxidoreductase phosphrylating (EC 1.2.1.38), encoded by Lelliottia_amnigena_S43_bc43__testmultiplegenomes.RAST.CDS.4918.
- 2-Oxoglutarate + N2-Acetyl-L-ornithine <-> L-Glutamate + N-Acetyl-L-glutamate 5-semialdehyde in the cytosol. N2 Acetyl L ornithine 2 oxoglutarate aminotransferase (EC 2.6.1.11), encoded by Lelliottia_amnigena_S43_bc43__testmultiplegenomes.RAST.CDS.4370.
- H2O + N2-Succinyl-L-glutamate <-> L-Glutamate + Succinate in the cytosol. N succinyl L glutamate amidohydrolase (EC 3.5.1.96), encoded by Lelliottia_amnigena_S43_bc43__testmultiplegenomes.RAST.CDS.7508 or Lelliottia_amnigena_S43_bc43__testmultiplegenomes.RAST.CDS.7509.
- 2-Oxoglutarate + N2-Succinyl-L-ornithine <-> L-Glutamate + N2-Succinyl-L-glutamate 5-semialdehyde in the cytosol. N2 succinyl L ornithine 2 oxoglutarate 5 aminotransferase (EC 2.6.1.13, 2.6.1.81), encoded by Lelliottia_amnigena_S43_bc43__testmultiplegenomes.RAST.CDS.7493 or Lelliottia_amnigena_S43_bc43__testmultiplegenomes.RAST.CDS.7494.
- H2O + NAD+ + N2-Succinyl-L-glutamate 5-semialdehyde -> 2 H+ + NADH + N2-Succinyl-L-glutamate in the cytosol. N succinyl L glutamate 5 semialdehyde NAD plus oxidoreductase (EC 1.2.1.-, 1.2.1.71), encoded by Lelliottia_amnigena_S43_bc43__testmultiplegenomes.RAST.CDS.7501 or Lelliottia_amnigena_S43_bc43__testmultiplegenomes.RAST.CDS.7500 or Lelliottia_amnigena_S43_bc43__testmultiplegenomes.RAST.CDS.7503 or Lelliottia_amnigena_S43_bc43__testmultiplegenomes.RAST.CDS.7502.
- L-Glutamate 5-semialdehyde -> H2O + H+ + 1-Pyrroline-5-carboxylate in the cytosol. R03314, encoded by unknown gene.
- NAD+ + L-Proline <-> 2 H+ + NADH + 1-Pyrroline-5-carboxylate in the cytosol. L Proline NAD plus 5 oxidoreductase (EC 1.5.1.2), encoded by Lelliottia_amnigena_S43_bc43__testmultiplegenomes.RAST.CDS.6031 or Lelliottia_amnigena_S43_bc43__testmultiplegenomes.RAST.CDS.6030 or Lelliottia_amnigena_S43_bc43__testmultiplegenomes.RAST.CDS.6032.
- NADP+ + L-Proline <-> 2 H+ + NADPH + 1-Pyrroline-5-carboxylate in the cytosol. L Proline NADP plus 5 oxidoreductase (EC 1.5.1.2), encoded by Lelliottia_amnigena_S43_bc43__testmultiplegenomes.RAST.CDS.6031 or Lelliottia_amnigena_S43_bc43__testmultiplegenomes.RAST.CDS.6030 or Lelliottia_amnigena_S43_bc43__testmultiplegenomes.RAST.CDS.6032.
- FAD + L-Proline <-> FADH2 + 1-Pyrroline-5-carboxylate in the cytosol. Proline dehydrogenase (EC 1.5.99.8), encoded by Lelliottia_amnigena_S43_bc43__testmultiplegenomes.RAST.CDS.7180 or Lelliottia_amnigena_S43_bc43__testmultiplegenomes.RAST.CDS.7176 or Lelliottia_amnigena_S43_bc43__testmultiplegenomes.RAST.CDS.7174 or Lelliottia_amnigena_S43_bc43__testmultiplegenomes.RAST.CDS.7173 or Lelliottia_amnigena_S43_bc43__testmultiplegenomes.RAST.CDS.7178 or Lelliottia_amnigena_S43_bc43__testmultiplegenomes.RAST.CDS.7175 or Lelliottia_amnigena_S43_bc43__testmultiplegenomes.RAST.CDS.7179 or Lelliottia_amnigena_S43_bc43__testmultiplegenomes.RAST.CDS.7177.
- Carbamoyl phosphate + Ornithine -> H+ + Phosphate + L-Citrulline in the cytosol. Carbamoyl phosphate L ornithine carbamoyltransferase (EC 2.1.3.3), encoded by Lelliottia_amnigena_S43_bc43__testmultiplegenomes.RAST.CDS.5359 or Lelliottia_amnigena_S43_bc43__testmultiplegenomes.RAST.CDS.5364.
- H+ + L-Arginine -> CO2 + Agmatine in the cytosol. L arginine carboxy lyase agmatine forming (EC 4.1.1.19), encoded by Lelliottia_amnigena_S43_bc43__testmultiplegenomes.RAST.CDS.3498 or Lelliottia_amnigena_S43_bc43__testmultiplegenomes.RAST.CDS.3499 or Lelliottia_amnigena_S43_bc43__testmultiplegenomes.RAST.CDS.3497.
- H2O + Agmatine -> Urea + Putrescine in the cytosol. Agmatine amidinohydrolase (EC 3.5.3.11), encoded by Lelliottia_amnigena_S43_bc43__testmultiplegenomes.RAST.CDS.3496.
- Succinyl-CoA + L-Arginine -> H+ + CoA + N2-Succinyl-L-arginine in the cytosol. succinyl CoA L arginine N2 succinyltransferase (EC 2.3.1.109), encoded by Lelliottia_amnigena_S43_bc43__testmultiplegenomes.RAST.CDS.7496 or Lelliottia_amnigena_S43_bc43__testmultiplegenomes.RAST.CDS.7497 or Lelliottia_amnigena_S43_bc43__testmultiplegenomes.RAST.CDS.7498 or Lelliottia_amnigena_S43_bc43__testmultiplegenomes.RAST.CDS.7495 or Lelliottia_amnigena_S43_bc43__testmultiplegenomes.RAST.CDS.7499.
- 2 H2O + 2 H+ + N2-Succinyl-L-arginine -> CO2 + 2 Ammonium + N2-Succinyl-L-ornithine in the cytosol. N2 succinyl L arginine iminohydrolase decarboxylating (EC 2.6.1.69, 3.5.3.23), encoded by Lelliottia_amnigena_S43_bc43__testmultiplegenomes.RAST.CDS.7504 or Lelliottia_amnigena_S43_bc43__testmultiplegenomes.RAST.CDS.7505 or Lelliottia_amnigena_S43_bc43__testmultiplegenomes.RAST.CDS.7506.
- H2O + H+ + Creatinine <-> Ammonium + methhydntn in the cytosol. Creatinine iminohydrolase (EC 3.5.4.1, 3.5.4.21), encoded by Lelliottia_amnigena_S43_bc43__testmultiplegenomes.RAST.CDS.4378 or Lelliottia_amnigena_S43_bc43__testmultiplegenomes.RAST.CDS.4379.
- H2O + 4 Guanidinobutanamide -> Ammonium + 4gubut in the cytosol. 4 Guanidinobutanamide amidohydrolase (EC 3.5.1.4), encoded by Lelliottia_amnigena_S43_bc43__testmultiplegenomes.RAST.CDS.5947.